LPS core biosynthesis in Malikia spinosa

Class: Bacterial outer membrane biogenesis. Proteins placed by automatic annotation (unreviewed entries).

Member: lipid IVA 3-deoxy-D-manno-octulosonic acid transferase (EC 2.4.99.12). Genes: C6P61_06965 (A0A2S9KG04)
  lipid IVA (E. coli) + CMP-3-deoxy-beta-D-manno-octulosonate = alpha-Kdo-(2->6)-lipid IVA (E. coli) + CMP + H(+) [RHEA:28066]
